# Protein translocation > nucleus > nucleocytoplasmic transport > cargo receptor activities > transport karyopherin (XPO5)

Organism: Oryza sativa ssp. japonica
Source: MapMan bin assignment (PLAZA 5.0)

Genes assigned to this bin (1):
- LOC4325820 (protein HASTY 1)

Identifier: 23.5.1.2.13
Parent bin: Protein translocation > nucleus > nucleocytoplasmic transport > cargo receptor activities
